Organism: Ruegeria pomeroyi DSS-3
Source: RPOM246200Cyc 24.0 (computationally predicted pathway/genome database)

Reactions in order:
1. thiosulfate + hydrogen cyanide => 2 H+ + sulfite + thiocyanate (EC 2.8.1.1)
   enzyme: rhodanese, encoded by SPO_RS07300

Genes (1): SPO_RS07300

This is the pathway thiosulfate disproportionation IV (rhodanese)

Identifier: PWY-5350
Pathway class: Thiosulfate Disproportionation
Evidence: computational
